Porphyrin metabolism - Legionella hackeliae
KEGG pathway lha00860
Organism: Legionella hackeliae (Prokaryotes > Bacteria > other Gammaproteobacteria > Legionella)
Genes are placed on KEGG's reference pathway by orthology. The organism may not use every step.
Class: Metabolism > Metabolism of cofactors and vitamins

[Heme biosynthesis, plants and bacteria, glutamate => heme (module M00121, complete in this genome)]
(1) L-Glutamate => L-Glutamyl-tRNA(Glu). tRNA(Glu) + L-Glutamate + ATP <=> L-Glutamyl-tRNA(Glu) + Diphosphate + AMP (R05578, EC 6.1.1.17). Catalysed by glutamyl-tRNA synthetase: gltX (LHA_0945).
(2) L-Glutamyl-tRNA(Glu) => (S)-4-Amino-5-oxopentanoate. L-Glutamyl-tRNA(Glu) + NADPH + H+ <=> (S)-4-Amino-5-oxopentanoate + tRNA(Glu) + NADP+ (R04109, EC 1.2.1.70). Catalysed by glutamyl-tRNA reductase: hemA (LHA_0821).
(3) (S)-4-Amino-5-oxopentanoate => 5-Aminolevulinate. 5-Aminolevulinate <=> (S)-4-Amino-5-oxopentanoate (R02272, EC 5.4.3.8). Catalysed by glutamate-1-semialdehyde 2,1-aminomutase: hemL (LHA_1601).
(4) 5-Aminolevulinate => Porphobilinogen. 2 5-Aminolevulinate <=> Porphobilinogen + 2 H2O (R00036, EC 4.2.1.24). Catalysed by porphobilinogen synthase: hemB (LHA_2282).
(5) Porphobilinogen => Hydroxymethylbilane. 4 Porphobilinogen + H2O <=> Hydroxymethylbilane + 4 Ammonia (R00084, EC 2.5.1.61). Catalysed by hydroxymethylbilane synthase: hemC (LHA_2770).
(6) Hydroxymethylbilane => Uroporphyrinogen III. Hydroxymethylbilane <=> Uroporphyrinogen III + H2O (R03165, EC 4.2.1.75). Catalysed by uroporphyrinogen-III synthase: hemD (LHA_2771).
(7) Uroporphyrinogen III => Coproporphyrinogen III. Uroporphyrinogen III <=> Coproporphyrinogen III + 4 CO2 (R03197, EC 4.1.1.37). Catalysed by uroporphyrinogen decarboxylase: hemE (LHA_0667).
(8) Coproporphyrinogen III => Protoporphyrinogen IX. Coproporphyrinogen III + Oxygen <=> Protoporphyrinogen IX + 2 CO2 + 2 H2O (R03220, EC 1.3.3.3). Catalysed by coproporphyrinogen III oxidase: hemF (LHA_2039).
(9) Protoporphyrinogen IX => Protoporphyrin. Protoporphyrinogen IX + 3 Acceptor <=> Protoporphyrin + 3 Reduced acceptor (R12605, EC 1.3.99.-). Catalysed by protoporphyrinogen IX oxidase: LHA_1599.
(10) Protoporphyrin => Heme. Protoporphyrin + Fe2+ <=> Heme + 2 H+ (R00310, EC 4.98.1.1). Catalysed by protoporphyrin/coproporphyrin ferrochelatase: hemH (LHA_2420).

[Further reactions]
- Uroporphyrinogen III => Precorrin 2. 2 S-Adenosyl-L-methionine + Uroporphyrinogen III <=> 2 S-Adenosyl-L-homocysteine + Precorrin 2 (R03194, EC 2.1.1.107). Catalysed by uroporphyrin-III C-methyltransferase: LHA_2772.
- Coproporphyrin III => Fe-coproporphyrin III. Fe-coproporphyrin III + 2 H+ <=> Coproporphyrin III + Fe2+ (R11329, EC 4.99.1.9). Catalysed by protoporphyrin/coproporphyrin ferrochelatase: hemH.
- Uroporphyrinogen I => Coproporphyrinogen I. Uroporphyrinogen I <=> Coproporphyrinogen I + 4 CO2 (R04972, EC 4.1.1.37). Catalysed by uroporphyrinogen decarboxylase: hemE.
- Heme => Heme O. Heme + H2O + trans,trans-Farnesyl diphosphate <=> Heme O + Diphosphate (R07411, EC 2.5.1.141). Catalysed by heme o synthase: cyoE (LHA_2425).
- Heme O => Heme A. Heme O + H2O + 2 Acceptor <=> Heme A + 2 Reduced acceptor (R07412, EC 1.17.99.9). Catalysed by heme a synthase: LHA_2426.
- Heme => Biliverdin + Fe2+. Heme + 6 Reduced ferredoxin + 3 Oxygen + 6 H+ <=> Biliverdin + Fe2+ + CO + 6 Oxidized ferredoxin + 3 H2O (R11579, EC 1.14.15.20). Catalysed by heme oxygenase (biliverdin-producing, ferredoxin): LHA_0250.

[Modules complete in this genome]
- Heme biosynthesis, plants and bacteria, glutamate => heme (M00121)
